A KEGG organism pathway
Organism: Anaerostipes rhamnosivorans (Prokaryotes > Bacteria > Clostridia > Anaerostipes)
Genes are placed on KEGG's reference pathway by orthology. The organism may not use every step.

Genes:
AR1Y2_1395: RNA polymerase sigma factor RpoD [K03086]

This pathway is Flagellar assembly - Anaerostipes rhamnosivorans.
KEGG pathway arf02040
Class: Cellular Processes > Cell motility
